Organism: Aspergillus alliaceus. Proteins placed by automatic annotation (unreviewed entries).

Sub-pathway: 2-dehydro-3-deoxy-D-gluconate from pectin
Step 1 of 5: pectinesterase (EC 3.1.1.11). Genes: ETB97_009354 (A0A8H5ZW21), ETB97_002089 (A0A8H5ZZV8)
  [(1->4)-alpha-D-galacturonosyl methyl ester](n) + n H2O = [(1->4)-alpha-D-galacturonosyl](n) + n methanol + n H(+) [RHEA:22380]

Not placed at a step:
Other members. Genes: ETB97_005278 (A0A8H5ZWV9)

Pathway: pectin degradation (glycan metabolism) in Aspergillus alliaceus.
